EMBL GEMs Zavarzinella formosa DSM 19928: Nitrogen metabolism
Organism: Zavarzinella formosa DSM 19928
11 reactions and 10 genes.
The model file names no subsystems; reactions are grouped by the subsystem or pathway that their identifiers have in BiGG, VMH, KEGG or MetaCyc, so a group may be only a fragment of its pathway.

- Agmatine + H2O → H+ + Ammonium + N-Carbamoylputrescine in the cytosol. Agmatine deaminase (EC 3.5.3.12), encoded by WP_020468132.1.
- 2 H+ + 2 H2O + N-Carbamoylputrescine → Bicarbonate + Ammonium + Putrescine in the cytosol. N-carbamoylputrescine amidohydrolase, encoded by WP_020472087.1.
- Allantoin + H2O → Allantoate + H+ in the cytosol. Allantoinase (EC 3.5.2.5), encoded by WP_020469896.1.
- 2-Oxoglutarate + L-Glutamine + 2 H+ + 2 Reduced ferredoxin → 2 L-Glutamate + 2 Oxidized ferredoxin in the cytosol. L-glutamate ferredoxin oxidoreductase (EC 1.4.7.1), encoded by WP_020475394.1.
- CO2 + 5,10-Methylenetetrahydrofolate + NADH + Ammonium → Glycine + NAD+ + 5,6,7,8-Tetrahydrofolate in the cytosol. GLYCL 2 (EC 2.1.2.10), encoded by WP_020473105.1.
- CO2 + H2O ⇌ Carbonic acid in the cytosol. Carboxylic acid dissociation, encoded by WP_020470486.1 or WP_020470740.1 or WP_020470741.1.
- Ubiquinol-8 [cytosol] + Nitrate [periplasm] → Ubiquinone-8 [cytosol] + H2O [periplasm] + Nitrite [periplasm]. Nitrate reductase (Ubiquinol-8), no gene assigned.
- 3 Ubiquinol-8 [cytosol] + 2 H+ [periplasm] + Nitrite [periplasm] → 3 Ubiquinone-8 [cytosol] + 2 H2O [periplasm] + Ammonium [periplasm]. Nitrite Reductase (Ubiquinole-8, periplasm), no gene assigned.
- 3 Menaquinol 8 [cytosol] + 2 H+ [periplasm] + Nitrite [periplasm] → 3 Menaquinone 8 [cytosol] + 2 H2O [periplasm] + Ammonium [periplasm]. Nitrite Reductase (Menaquinole-8, periplasm), no gene assigned.
- 8 H+ + Nitrite + 6 Reduced ferredoxin → 2 H2O + Ammonium + 6 Oxidized ferredoxin in the cytosol. Ferredoxin-Nitrite Reductase (EC 1.7.7.1), encoded by WP_020475377.1.
- 2 H+ + H2O + (-)-Ureidoglycolate → CO2 + Glyoxylate + 2 Ammonium in the cytosol. Ureidoglycolate hydrolase (EC 3.5.3.19), encoded by WP_020473493.1.